# Styrene degradation - Bacillus anthracis H9401
KEGG pathway bax00643
Organism: Bacillus anthracis H9401 (Prokaryotes > Bacteria > Bacilli > Bacillus)
Genes are placed on KEGG's reference pathway by orthology. The organism may not use every step.
Class: Metabolism > Xenobiotics biodegradation and metabolism

Reactions:
  Homogentisate => 4-Maleylacetoacetate. Homogentisate + Oxygen <=> 4-Maleylacetoacetate (R02519, EC 1.13.11.5). Catalysed by homogentisate 1,2-dioxygenase: H9401_0229.
  Acrylamide => Acrylic acid. Acrylic acid + Ammonia <=> Acrylamide + H2O (R05551, EC 3.5.1.4). Catalysed by amidase: H9401_1819, H9401_1966, H9401_2471.
  3-Vinylcatechol => 2-Hydroxy-6-oxoocta-2,4,7-trienoate. 3-Vinylcatechol + Oxygen <=> 2-Hydroxy-6-oxoocta-2,4,7-trienoate (R05404, EC 1.13.11.2). Catalysed by catechol 2,3-dioxygenase: H9401_3410, H9401_4376, H9401_4377.
  2-Phenylacetamide => Phenylacetic acid. 2-Phenylacetamide + H2O <=> Phenylacetic acid + Ammonia (R02540, EC 3.5.1.4). Catalysed by amidase: H9401_1819, H9401_1966, H9401_2471.
